A KEGG organism pathway
Organism: Permianibacter aggregans (Prokaryotes > Bacteria > other Gammaproteobacteria > Permianibacter)
Genes are placed on KEGG's reference pathway by orthology. The organism may not use every step.

Genes:
- dnaE (E2H98_03240): DNA polymerase III subunit alpha [K02337; EC 2.7.7.7]
- dnaQ (E2H98_03905): DNA polymerase III subunit epsilon [K02342; EC 2.7.7.7]
- holA (E2H98_06370): DNA polymerase III subunit delta [K02340; EC 2.7.7.7]
- recG (E2H98_06965): ATP-dependent DNA helicase RecG [K03655; EC 5.6.2.4]
- recF (E2H98_09425): DNA replication/repair protein RecF [K03629]
- dnaN (E2H98_09430): DNA polymerase III subunit beta [K02338; EC 2.7.7.7]
- polA (E2H98_09880): DNA polymerase I [K02335; EC 2.7.7.7]
- E2H98_12030: primosomal protein N' [K04066; EC 5.6.2.4]
- E2H98_12340: ethanolamine utilization protein [K02342; EC 2.7.7.7]
- ssb (E2H98_14820): single-stranded DNA-binding protein [K03111]
- ruvC (E2H98_15965): crossover junction endodeoxyribonuclease RuvC [K01159; EC 3.1.21.10]
- ruvA (E2H98_15970): Holliday junction branch migration protein RuvA [K03550]
- ruvB (E2H98_15975): Holliday junction branch migration DNA helicase RuvB [K03551; EC 5.6.2.4]
- E2H98_16840: 3'-5' exonuclease [K02342; EC 2.7.7.7]
- recJ (E2H98_16965): single-stranded-DNA-specific exonuclease RecJ [K07462; EC 3.1.-.-]
- recO (E2H98_17075): DNA repair protein RecO [K03584]
- E2H98_17580: DNA polymerase III subunit chi [K02339; EC 2.7.7.7]
- recA (E2H98_17750): recombinase RecA [K03553]
- holB (E2H98_18070): DNA polymerase III subunit delta' [K02341; EC 2.7.7.7]
- E2H98_18625: DNA polymerase III subunit gamma/tau [K02343; EC 2.7.7.7]
- recR (E2H98_18635): recombination protein RecR [K06187]

This pathway is Homologous recombination - Permianibacter aggregans.
KEGG pathway pagr03440
Class: Genetic Information Processing > Replication and repair

Homologous recombination (HR) is essential for the accurate repair of DNA double-strand breaks (DSBs), potentially lethal lesions. HR takes place in the late S-G2 phase of the cell cycle and involves the generation of a single-stranded region of DNA, followed by strand invasion, formation of a Holliday junction, DNA synthesis using the intact strand as a template, branch migration and resolution. It is investigated that RecA/Rad51 family proteins play a central role. The breast cancer susceptibility protein Brca2 and the RecQ helicase BLM (Bloom syndrome mutated) are tumor suppressors that maintain genome integrity, at least in part, through HR.
